4-hydroxyphenylpyruvate biosynthesis

Organism: Solanum pennellii
Source: SpennelliiCyc enzyme list, placed on PMN pathways by enzyme name (computationally predicted pathway/genome database)

Reactions in order:
1. L-tyrosine + 2-oxoglutarate <=> 3-(4-hydroxyphenyl)pyruvate + L-glutamate (EC 2.6.1.1, 2.6.1.57, 2.6.1.5, 2.6.1.27; TYROSINE-AMINOTRANSFERASE-RXN)
   enzyme: tyrosine aminotransferase, encoded by Sopen12g030030, Sopen07g027680, Sopen12g032100, Sopen07g027690, Sopen03g003060, Sopen03g039330, Sopen10g003010, Sopen10g004060, Sopen05g024410

Genes (9): Sopen12g030030, Sopen07g027680, Sopen12g032100, Sopen07g027690, Sopen03g003060, Sopen03g039330, Sopen10g003010, Sopen10g004060, Sopen05g024410

Identifier: PWY-5886
Synonyms: 4-hydroxyphenylpyruvic acid biosynthesis
Pathway class: Aromatic Compound Biosynthesis
Part of: superpathway of plastoquinol biosynthesis
Evidence in the reference record: computational

Summary (from the reference record of this pathway):
The conversion of L-tyrosine to 3-(4-hydroxyphenyl)pyruvate by an aminotransferase is a common reaction, found in most organisms. In some organisms it is part of degradative pathways (as in L-tyrosine degradation I) while in others it is part of biosynthetic pathways (as in plastoquinol-9 biosynthesis I). 3-(4-hydroxyphenyl)pyruvate is an central precursor, which is used for the synthesis of primary metabolites such as plastoquinone-9 and vitamin E, both important quinones found in all oxygenic photosynthetic organisms, as well as secondary metabolites, such as rosmarinate.
